MapMan bin: RNA processing > RNA modification > tRNA maturation > tRNA methylation > tRNA guanine-methyltransferase (TRM10)
Species: Spirodela polyrhiza
Database: MapMan bin assignment (MapMan store resource 545)
Identifier: 16.2.4.12.11
Parent bin: RNA processing > RNA modification > tRNA maturation > tRNA methylation

Genes assigned to this bin (1):
- spipo10g0036500
